L-tryptophan degradation via kynurenine pathway in Neurospora crassa OR74A

Class: Amino-acid degradation. Proteins placed by automatic annotation (unreviewed entries).

Sub-pathway: L-kynurenine from L-tryptophan
Step 2 of 2: arylformamidase (EC 3.5.1.9). Genes: NCU06801 (F5HBR2)
  N-formyl-L-kynurenine + H2O = L-kynurenine + formate + H(+) [RHEA:13009]
